Glutathione metabolism in Azospirillum thermophilum

Class: Sulfur metabolism. Proteins placed by automatic annotation (unreviewed entries).

Member: glutathione gamma-glutamate hydrolase (EC 3.4.19.13); gamma-glutamyltransferase (EC 2.3.2.2). Genes: ggt (DEW08_05840, A0A2S2CMP1)
  glutathione + H2O = L-cysteinylglycine + L-glutamate [RHEA:28807]
  an S-substituted glutathione + H2O = an S-substituted L-cysteinylglycine + L-glutamate [RHEA:59468]
  an N-terminal (5-L-glutamyl)-[peptide] + an alpha-amino acid = 5-L-glutamyl amino acid + an N-terminal L-alpha-aminoacyl-[peptide] [RHEA:23904]
